Organism: Clostridium uliginosum. Proteins placed by automatic annotation (unreviewed entries).

Sub-pathway: S-adenosylmethioninamine from S-adenosyl-L-methionine
Step 1 of 1: adenosylmethionine decarboxylase (EC 4.1.1.50). Genes: speD (SAMN05421842_12039, A0A1I1PNY3)
  S-adenosyl-L-methionine + H(+) = S-adenosyl 3-(methylsulfanyl)propylamine + CO2 [RHEA:15981]

Pathway: S-adenosylmethioninamine biosynthesis (amine and polyamine biosynthesis) in Clostridium uliginosum.
